Organism: Trochodendron aralioides
Source: MapMan bin assignment (PLAZA 5.0)

Genes assigned to this bin (2):
- TAR645G0007
- TAR625G0780

MapMan bin: RNA processing > pre-mRNA splicing > spliceosome assembly and disassembly > RNA helicase activities > RNA helicase (Sub2)
Identifier: 16.2.7.1.1
Parent bin: RNA processing > pre-mRNA splicing > spliceosome assembly and disassembly > RNA helicase activities
